One subsystem of AGORA2 Clostridium stercorarium subsp stercorarium DSM 8532, a genome-scale metabolic model of Clostridium stercorarium subsp stercorarium DSM 8532, version 2.01: 4 reactions and 4 genes.

- Dimethylallyl diphosphate + Isopentenyl diphosphate => Geranyl diphosphate + Diphosphate in the cytosol. Dimethylallyltranstransferase (EC 2.5.1.1), encoded by CLST_RS10510 and unknown genes. Rhea 22411; KEGG R01658; MetaNetX MNXR97512.
- Geranyl diphosphate + Isopentenyl diphosphate => Farnesyl diphosphate + Diphosphate in the cytosol. Geranyltranstransferase (EC 2.5.1.10), encoded by CLST_RS10510 and unknown genes. Rhea 19364; KEGG R02003; MetaNetX MNXR99634.
- Farnesyl diphosphate + Isopentenyl diphosphate => 2-trans,6-trans,10-trans-geranylgeranyl diphosphate(3-) + Diphosphate in the cytosol. Farnesyltranstransferase (EC 2.5.1.29), encoded by CLST_RS12135 or CLST_RS03645. MetaNetX MNXR55435.
- Farnesyl diphosphate + Isopentenyl diphosphate => Diphosphate + trans,trans,cis-Geranylgeranyl diphosphate in the cytosol. Farnesyltranstransferase (Trans, Trans, Cis-Geranylgeranyl Diphosphate-Generating) (EC 2.5.1.-), encoded by CLST_RS06780. MetaNetX MNXR99666.

Subsystem: Cholesterol metabolism